Threonine biosynthesis in Polymorphospora rubra NBRC 101157

Genome GCF_018324255.1 (Actinomycetota); 3 of 3 orthologous groups present.

- ThrB, Homoserine kinase (COG0083; EC 2.7.1.39): Prubr_RS18285 (WP_212827022.1, 321 aa)
- SrkA, Homoserine kinase (COG2334; EC 2.7.1.39): Prubr_RS09555 (WP_212824022.1, 329 aa), Prubr_RS23190 (WP_212817002.1, 329 aa), Prubr_RS26150 (WP_212817578.1, 249 aa)
- ThrC, Threonine synthase (COG0498; EC 4.2.3.1): Prubr_RS06065 (WP_212822423.1, 397 aa), Prubr_RS15095 (WP_212825941.1, 428 aa)
